Glutamate metabolism in Candidimonas nitroreducens SC 089
Subsystem of EMBL GEMs Candidimonas nitroreducens SC 089, a genome-scale metabolic model of Candidimonas nitroreducens SC 089. It holds 6 reactions and 6 genes.
The model file names no subsystems; reactions are grouped by the subsystem or pathway that their identifiers have in BiGG, VMH, KEGG or MetaCyc, so a group may be only a fragment of its pathway.

1. Glutaminase, EC 6.3.5.5
   L-Glutamine + H2O -> L-Glutamate + Ammonium  (periplasm)
   Genes: WP_088602771.1

2. Glutamine synthetase, EC 6.3.1.2
   ATP + L-Glutamate + Ammonium -> ADP + L-Glutamine + H+ + Phosphate  (cytosol)
   Genes: WP_088601409.1

3. Glutaminase, EC 6.3.5.5
   L-Glutamine + H2O -> L-Glutamate + Ammonium  (cytosol)
   Genes: WP_088602771.1

4. Glutamate dehydrogenase  NAD, EC 1.4.1.4
   L-Glutamate + H2O + NAD+ -> 2-Oxoglutarate + H+ + NADH + Ammonium  (cytosol)
   Genes: WP_088601889.1 or WP_088604065.1

5. Glutamate dehydrogenase (NADP), EC 1.4.1.4
   L-Glutamate + H2O + NADP+ <-> 2-Oxoglutarate + H+ + NADPH + Ammonium  (cytosol)
   Genes: WP_088601889.1 or WP_088604065.1

6. Glutamate synthase (NADPH), EC 1.4.1.13
   2-Oxoglutarate + L-Glutamine + H+ + NADPH -> 2 L-Glutamate + NADP+  (cytosol)
   Genes: WP_088605854.1 and WP_088605855.1

Genes: WP_088601409.1, WP_088601889.1, WP_088604065.1, WP_088602771.1, WP_088605854.1, WP_088605855.1